C5-Branched dibasic acid metabolism - Thermincola carboxydiphila
KEGG pathway tjr00660
Organism: Thermincola carboxydiphila (Prokaryotes > Bacteria > Clostridia > Thermincola)
Genes are placed on KEGG's reference pathway by orthology. The organism may not use every step.
Class: Metabolism > Carbohydrate metabolism

## Isoleucine biosynthesis, pyruvate => 2-oxobutanoate (module M00535, partly present)
1. Pyruvate => (R)-2-Methylmalate. Reaction R07399. No gene is listed for this step.
2. (R)-2-Methylmalate <=> 2-Methylmaleate. (R)-2-Methylmalate <=> 2-Methylmaleate + H2O (R03896, EC 4.2.1.35). Catalysed by 3-isopropylmalate/(R)-2-methylmalate dehydratase large subunit: TherJR_0364; 3-isopropylmalate/(R)-2-methylmalate dehydratase small subunit: TherJR_0365.
3. 2-Methylmaleate <=> D-erythro-3-Methylmalate. 2-Methylmaleate + H2O <=> D-erythro-3-Methylmalate (R03898, EC 4.2.1.35). Catalysed by 3-isopropylmalate/(R)-2-methylmalate dehydratase large subunit: TherJR_0364; 3-isopropylmalate/(R)-2-methylmalate dehydratase small subunit: TherJR_0365.
4. D-erythro-3-Methylmalate <=> 2-Oxobutanoate. 2-Oxobutanoate + CO2 + NADH + H+ <=> D-erythro-3-Methylmalate + NAD+ (R00994, EC 1.1.1.85). Catalysed by 3-isopropylmalate dehydrogenase: TherJR_0366.

## Further reactions
Pyruvate => (S)-2-Acetolactate. (S)-2-Acetolactate + CO2 <=> 2 Pyruvate (R00226, EC 2.2.1.6). Catalysed by acetolactate synthase I/II/III large subunit: TherJR_0360; acetolactate synthase I/III small subunit: TherJR_0361.
